Organism: Zea mays
Source: MapMan bin assignment (MapMan store resource 537)

Genes assigned to this bin (1):
- LOC103635264 (2-oxoglutarate and iron-dependent oxygenase JMJD4)

MapMan bin: Chromatin organisation > post-translational histone modification > histone methylation > JmjC-domain histone demethylase activities > histone demethylase (PKDM11)
Identifier: 12.3.1.4.8
Parent bin: Chromatin organisation > post-translational histone modification > histone methylation > JmjC-domain histone demethylase activities
